# Cell cycle organisation > mitosis and meiosis > chromosome segregation > centromere assembly and maintenance > chromosome passenger complex (CPC) > component INCENP/WYRD

Organism: Erigeron canadensis
Source: MapMan bin assignment (PLAZA 5.0)

Genes assigned to this bin (2):
- ECA234G1395
- ECA240G1942

Identifier: 13.3.2.2.1.2
Parent bin: Cell cycle organisation > mitosis and meiosis > chromosome segregation > centromere assembly and maintenance > chromosome passenger complex (CPC)
